A KEGG organism pathway
Organism: Drepanopeziza brunnea (Eukaryotes > Fungi > Ascomycetes > Leotiomycetes)
Projected from a reference pathway through KEGG orthologs, so not all of it need apply to this organism.

Reaction sequence 1 (genes listed for only part of it)
1. (6Z,9Z,12Z,15Z,18Z,21Z)-Tetracosahexaenoyl-CoA => (2E,6Z,9Z,12Z,15Z,18Z,21Z)-Tetracosaheptaenoyl-CoA. (6Z,9Z,12Z,15Z,18Z,21Z)-Tetracosahexaenoyl-CoA + Oxygen <=> (2E,6Z,9Z,12Z,15Z,18Z,21Z)-Tetracosaheptaenoyl-CoA + Hydrogen peroxide (R07934, EC 1.3.3.6). Catalysed by acyl-CoA oxidase: MBM_00470.
2. (2E,6Z,9Z,12Z,15Z,18Z,21Z)-Tetracosaheptaenoyl-CoA => (3R,6Z,9Z,12Z,15Z,18Z,21Z)-3-Hydroxytetracosahexaenoyl-CoA. Reaction R07935. No gene is listed for this step.
3. (3R,6Z,9Z,12Z,15Z,18Z,21Z)-3-Hydroxytetracosahexaenoyl-CoA => (6Z,9Z,12Z,15Z,18Z,21Z)-3-Oxotetracosahexaenoyl-CoA. Reaction R07936. No gene is listed for this step.
4. (6Z,9Z,12Z,15Z,18Z,21Z)-3-Oxotetracosahexaenoyl-CoA => (4Z,7Z,10Z,13Z,16Z,19Z)-Docosahexaenoyl-CoA. (4Z,7Z,10Z,13Z,16Z,19Z)-Docosahexaenoyl-CoA + Acetyl-CoA <=> CoA + (6Z,9Z,12Z,15Z,18Z,21Z)-3-Oxotetracosahexaenoyl-CoA (R07937, EC 2.3.1.16, 2.3.1.176). Catalysed by acetyl-CoA acyltransferase 1: MBM_00282, MBM_01775, MBM_02053, MBM_05358; sterol carrier protein 2: MBM_04974.
5. New starting compound: (6Z,9Z,12Z,15Z,18Z)-Tetracosapentaenoyl-CoA => (2E,6Z,9Z,12Z,15Z,18Z)-Tetracosahexaenoyl-CoA. (6Z,9Z,12Z,15Z,18Z)-Tetracosapentaenoyl-CoA + Oxygen <=> (2E,6Z,9Z,12Z,15Z,18Z)-Tetracosahexaenoyl-CoA + Hydrogen peroxide (R07950, EC 1.3.3.6). Catalysed by acyl-CoA oxidase: MBM_00470.
6. (2E,6Z,9Z,12Z,15Z,18Z)-Tetracosahexaenoyl-CoA => (3R,6Z,9Z,12Z,15Z,18Z)-3-Hydroxytetracosapentaenoyl-CoA. Reaction R07951. No gene is listed for this step.
7. (3R,6Z,9Z,12Z,15Z,18Z)-3-Hydroxytetracosapentaenoyl-CoA => (6Z,9Z,12Z,15Z,18Z)-3-Oxotetracosapentaenoyl-CoA. Reaction R07952. No gene is listed for this step.
8. (6Z,9Z,12Z,15Z,18Z)-3-Oxotetracosapentaenoyl-CoA => (4Z,7Z,10Z,13Z,16Z)-Docosapentaenoyl-CoA. (4Z,7Z,10Z,13Z,16Z)-Docosapentaenoyl-CoA + Acetyl-CoA <=> CoA + (6Z,9Z,12Z,15Z,18Z)-3-Oxotetracosapentaenoyl-CoA (R07953, EC 2.3.1.16, 2.3.1.176). Catalysed by acetyl-CoA acyltransferase 1: MBM_00282, MBM_01775, MBM_02053, MBM_05358; sterol carrier protein 2: MBM_04974.

Further reactions
* Palmitoyl-CoA => 3-Oxostearoyl-CoA + CO2 + CoA. Malonyl-CoA + Palmitoyl-CoA <=> 3-Oxostearoyl-CoA + CoA + CO2 (R07758, EC 2.3.1.199). Catalysed by fatty acid elongase 3: MBM_08440.
* 3-Oxostearoyl-CoA + NADPH + H+ => NADP+ + 3-Hydroxyoctadecanoyl-CoA. 3-Oxostearoyl-CoA + NADPH + H+ <=> 3-Hydroxyoctadecanoyl-CoA + NADP+ (R07759, EC 1.1.1.330). Catalysed by 17beta-estradiol 17-dehydrogenase / very-long-chain 3-oxoacyl-CoA reductase: MBM_06633.
* 3-Hydroxyoctadecanoyl-CoA => (2E)-Octadecenoyl-CoA. 3-Hydroxyoctadecanoyl-CoA <=> (2E)-Octadecenoyl-CoA + H2O (R07760, EC 4.2.1.134). Catalysed by very-long-chain (3R)-3-hydroxyacyl-CoA dehydratase: MBM_07029, MBM_07077.
* NADPH + H+ + (2E)-Octadecenoyl-CoA => Stearoyl-CoA. (2E)-Octadecenoyl-CoA + NADPH + H+ <=> Stearoyl-CoA + NADP+ (R07761, EC 1.3.1.93). Catalysed by very-long-chain enoyl-CoA reductase: MBM_02606.
* Stearoyl-CoA => Oleoyl-CoA. Stearoyl-CoA + 2 Ferrocytochrome b5 + Oxygen + 2 H+ <=> Oleoyl-CoA + 2 Ferricytochrome b5 + 2 H2O (R02222, EC 1.14.19.1). Catalysed by stearoyl-CoA desaturase (Delta-9 desaturase): MBM_06663.
* Links Oleoyl-CoA and Linoleoyl-CoA. Oleoyl-CoA + 2 Ferrocytochrome b5 + Oxygen + 2 H+ <=> Linoleoyl-CoA + 2 Ferricytochrome b5 + 2 H2O (R11043, EC 1.14.19.6). Catalysed by omega-6 fatty acid desaturase / acyl-lipid omega-6 desaturase (Delta-12 desaturase): MBM_04489, MBM_08304.
* Palmitoyl-CoA => Palmitoleoyl-CoA. Palmitoyl-CoA + 2 Ferrocytochrome b5 + Oxygen + 2 H+ <=> Palmitoleoyl-CoA + 2 Ferricytochrome b5 + 2 H2O (R12173, EC 1.14.19.1). Catalysed by stearoyl-CoA desaturase (Delta-9 desaturase): MBM_06663.

The pathway described above: Biosynthesis of unsaturated fatty acids - Drepanopeziza brunnea
KEGG pathway mbe01040
Class: Metabolism > Lipid metabolism

Modules complete in this genome
* Fatty acid elongation in endoplasmic reticulum (M00415)
